Organism: Providencia heimbachae ATCC 35613. Proteins placed by automatic annotation (unreviewed entries).

Sub-pathway: 4-amino-4-deoxy-alpha-L-arabinose undecaprenyl phosphate from UDP-4-deoxy-4-formamido-beta-L-arabinose and undecaprenyl phosphate
Step 1 of 2: undecaprenyl-phosphate 4-deoxy-4-formamido-L-arabinose transferase (EC 2.4.2.53). Genes: arnC (M998_0546, A0A1B7K2H3)
  UDP-4-deoxy-4-formamido-beta-L-arabinose + di-trans,octa-cis-undecaprenyl phosphate = 4-deoxy-4-formamido-alpha-L-arabinopyranosyl di-trans,octa-cis-undecaprenyl phosphate + UDP [RHEA:27722]
Step 2 of 2: 4-deoxy-4-formamido-L-arabinose-phosphoundecaprenol deformylase (EC 3.5.1.n3). Genes: arnD (M998_0544, A0A1B7K242)
  4-deoxy-4-formamido-alpha-L-arabinopyranosyl di-trans,octa-cis-undecaprenyl phosphate + H2O = 4-amino-4-deoxy-alpha-L-arabinopyranosyl di-trans,octa-cis-undecaprenyl phosphate + formate [RHEA:27734]

Pathway: 4-amino-4-deoxy-alpha-L-arabinose undecaprenyl phosphate biosynthesis (glycolipid biosynthesis) in Providencia heimbachae ATCC 35613.
